# Cell cycle organisation > mitosis and meiosis > metaphase to anaphase transition > Anaphase-Promoting Complex/Cyclosome (APC/C)-dependent ubiquitination > E2 ubiquitin-conjugating protein

Organism: Arabidopsis thaliana
Source: MapMan bin assignment (PLAZA 5.0)

Genes assigned to this bin (2):
- UBC19 (ubiquitin-conjugating enzyme19)
- UBC20 (ubiquitin-conjugating enzyme 20)

Identifier: 13.3.3.1.2
Parent bin: Cell cycle organisation > mitosis and meiosis > metaphase to anaphase transition > Anaphase-Promoting Complex/Cyclosome (APC/C)-dependent ubiquitination
